Pathway: Biosynthesis of various antibiotics - Streptomyces cyaneofuscatus
KEGG pathway scye00998
Organism: Streptomyces cyaneofuscatus (Prokaryotes > Bacteria > Actinomycetota > Streptomyces)
The steps and any description are KEGG's general ones. This genome's genes are matched to them by orthology.
Class: Metabolism > Biosynthesis of other secondary metabolites

Reactions:
* Anthraniloyl-CoA => 2-Methylquinolin-4-ol. Anthraniloyl-CoA + 2 Malonyl-CoA <=> 2-Methylquinolin-4-ol + 3 CO2 + 3 CoA (R12049, EC 2.3.1.-). Catalysed by acyl carrier protein: R2B67_05320, R2B67_20000, R2B67_26525, R2B67_34220.
* 1-Deoxypentalenate => Pentalenate. 1-Deoxypentalenate + Reduced ferredoxin + Oxygen <=> Pentalenate + Oxidized ferredoxin + H2O (R10158, EC 1.14.15.11). Catalysed by pentalenic acid synthase: R2B67_35535.
* O-Phospho-L-serine => N-[(2S)-2-Amino-2-carboxyethyl]-L-glutamate. O-Phospho-L-serine + L-Glutamate <=> N-[(2S)-2-Amino-2-carboxyethyl]-L-glutamate + Orthophosphate (R11705, EC 2.5.1.140). Catalysed by N-(2-amino-2-carboxyethyl)-L-glutamate synthase: sbnA (R2B67_02225).
